Histidine metabolism - Shewanella aestuarii
KEGG pathway saes00340
Organism: Shewanella aestuarii (Prokaryotes > Bacteria > other Gammaproteobacteria > Shewanella)
The steps and any description are KEGG's general ones. This genome's genes are matched to them by orthology.
Class: Metabolism > Amino acid metabolism

[Histidine biosynthesis, PRPP => histidine (module M00026, complete in this genome)]
(1) 5-Phospho-alpha-D-ribose 1-diphosphate <=> 1-(5-Phospho-D-ribosyl)-ATP. 1-(5-Phospho-D-ribosyl)-ATP + Diphosphate <=> ATP + 5-Phospho-alpha-D-ribose 1-diphosphate (R01071, EC 2.4.2.17). Catalysed by ATP phosphoribosyltransferase: hisG (HBH39_07565).
(2) 1-(5-Phospho-D-ribosyl)-ATP => Phosphoribosyl-AMP. 1-(5-Phospho-D-ribosyl)-ATP + H2O <=> Phosphoribosyl-AMP + Diphosphate (R04035, EC 3.6.1.31). Catalysed by phosphoribosyl-AMP cyclohydrolase / phosphoribosyl-ATP pyrophosphohydrolase: HBH39_07600.
(3) Phosphoribosyl-AMP => 5-(5-Phospho-D-ribosylaminoformimino)-1-(5-phosphoribosyl)-imidazole-4-carboxamide. Phosphoribosyl-AMP + H2O <=> 5-(5-Phospho-D-ribosylaminoformimino)-1-(5-phosphoribosyl)-imidazole-4-carboxamide (R04037, EC 3.5.4.19). Catalysed by phosphoribosyl-AMP cyclohydrolase / phosphoribosyl-ATP pyrophosphohydrolase: HBH39_07600.
(4) 5-(5-Phospho-D-ribosylaminoformimino)-1-(5-phosphoribosyl)-imidazole-4-carboxamide <=> N-(5'-Phospho-D-1'-ribulosylformimino)-5-amino-1-(5''-phospho-D-ribosyl)-4-imidazolecarboxamide (R04640, EC 5.3.1.16). Catalysed by phosphoribosylformimino-5-aminoimidazole carboxamide ribotide isomerase: hisA (HBH39_07590).
(5) N-(5'-Phospho-D-1'-ribulosylformimino)-5-amino-1-(5''-phospho-D-ribosyl)-4-imidazolecarboxamide => D-erythro-1-(Imidazol-4-yl)glycerol 3-phosphate. N-(5'-Phospho-D-1'-ribulosylformimino)-5-amino-1-(5''-phospho-D-ribosyl)-4-imidazolecarboxamide + L-Glutamine <=> D-erythro-1-(Imidazol-4-yl)glycerol 3-phosphate + 1-(5'-Phosphoribosyl)-5-amino-4-imidazolecarboxamide + L-Glutamate (R04558, EC 4.3.2.10). Catalysed by imidazole glycerol-phosphate synthase subunit HisF: hisF (HBH39_07595); imidazole glycerol-phosphate synthase subunit HisH: hisH (HBH39_07585).
(6) D-erythro-1-(Imidazol-4-yl)glycerol 3-phosphate => 3-(Imidazol-4-yl)-2-oxopropyl phosphate. D-erythro-1-(Imidazol-4-yl)glycerol 3-phosphate <=> 3-(Imidazol-4-yl)-2-oxopropyl phosphate + H2O (R03457, EC 4.2.1.19). Catalysed by imidazoleglycerol-phosphate dehydratase / histidinol-phosphatase: hisB (HBH39_07580).
(7) 3-(Imidazol-4-yl)-2-oxopropyl phosphate <=> L-Histidinol phosphate. L-Histidinol phosphate + 2-Oxoglutarate <=> 3-(Imidazol-4-yl)-2-oxopropyl phosphate + L-Glutamate (R03243, EC 2.6.1.9). Catalysed by histidinol-phosphate aminotransferase: HBH39_07575.
(8) L-Histidinol phosphate => L-Histidinol. L-Histidinol phosphate + H2O <=> L-Histidinol + Orthophosphate (R03013, EC 3.1.3.15). Catalysed by imidazoleglycerol-phosphate dehydratase / histidinol-phosphatase: hisB.
(9) L-Histidinol => L-Histidinal. L-Histidinol + NAD+ <=> L-Histidinal + NADH + H+ (R03012, EC 1.1.1.23). Catalysed by histidinol dehydrogenase: hisD (HBH39_07570).
(10) L-Histidinal => L-Histidine. L-Histidinal + H2O + NAD+ <=> L-Histidine + NADH + H+ (R01163, EC 1.1.1.23). Catalysed by histidinol dehydrogenase: hisD.

[Histidine degradation, histidine => N-formiminoglutamate => glutamate (module M00045, complete in this genome)]
(1) L-Histidine => Urocanate. L-Histidine <=> Urocanate + Ammonia (R01168, EC 4.3.1.3). Catalysed by histidine ammonia-lyase: HBH39_01360, hutH (HBH39_17105).
(2) Urocanate => 4-Imidazolone-5-propanoate. 4-Imidazolone-5-propanoate <=> Urocanate + H2O (R02914, EC 4.2.1.49). Catalysed by urocanate hydratase: HBH39_17110.
(3) 4-Imidazolone-5-propanoate => N-Formimino-L-glutamate. 4-Imidazolone-5-propanoate + H2O <=> N-Formimino-L-glutamate (R02288, EC 3.5.2.7). Catalysed by imidazolonepropionase: HBH39_17120.
(4) N-Formimino-L-glutamate => N-Formyl-L-glutamate. Reaction R02286. No gene is listed for this step.
(5) N-Formyl-L-glutamate => L-Glutamate. Reaction R00525. No gene is listed for this step.
* Alternative to steps 4-5: N-Formimino-L-glutamate => L-Glutamate. N-Formimino-L-glutamate + H2O <=> L-Glutamate + Formamide (R02285, EC 3.5.3.8). Catalysed by formiminoglutamase: HBH39_02210.

[Further reactions]
* L-Glutamate + L-Cysteine => gamma-L-Glutamyl-L-cysteine. ATP + L-Glutamate + L-Cysteine <=> ADP + Orthophosphate + gamma-L-Glutamyl-L-cysteine (R00894, EC 6.3.2.2). Catalysed by glutamate---cysteine ligase: HBH39_04530.

[Modules complete in this genome]
* Histidine biosynthesis, PRPP => histidine (M00026)
* Histidine degradation, histidine => N-formiminoglutamate => glutamate (M00045)
